EMBL GEMs Prevotella marshii DSM 16973 JCM 13450: Murein Biosynthesis
Organism: Prevotella marshii DSM 16973 JCM 13450
11 reactions and 6 genes.
The model file names no subsystems; reactions are grouped by the subsystem or pathway that their identifiers have in BiGG, VMH, KEGG or MetaCyc, so a group may be only a fragment of its pathway.

1. Murein D,D-carboxypeptidase (murein5p3p) (periplasm), EC 3.4.16.4
   H2O + Two linked disacharide pentapeptide and tripeptide murein units (uncrosslinked, middle of chain) => D-Alanine + Two linked disacharide tetrapeptide and tripeptide murein units (uncrosslinked, middle of chain)  (periplasm)
   Genes: WP_006949436.1

2. Murein polymerizing transglycosylase
   2 Undecaprenyl-diphospho-N-acetylmuramoyl-(N-acetylglucosamine)-L-ala-D-glu-meso-2,6-diaminopimeloyl-D-ala-D-ala [cytosol] => 2 H+ [cytosol] + 2 Undecaprenyl diphosphate [cytosol] + Two linked disacharide pentapeptide murein units (uncrosslinked, middle of chain) [periplasm]
   Genes: WP_006947763.1 or WP_006948915.1 or WP_006950143.1 or WP_006950587.1

3. Murein crosslinking transpeptidase 1A:(A2pm->D-ala) (periplasm)
   Two linked disacharide pentapeptide murein units (uncrosslinked, middle of chain) => D-Alanine + Two disacharide linked murein units, pentapeptide crosslinked tetrapeptide (A2pm->D-ala) (middle of chain)  (periplasm)
   Genes: WP_006948513.1 or WP_006948915.1 or WP_006950587.1

4. Murein D,D-carboxypeptidase (murein5px4p) (periplasm), EC 3.4.16.4
   H2O + Two disacharide linked murein units, pentapeptide crosslinked tetrapeptide (A2pm->D-ala) (middle of chain) => D-Alanine + Two disacharide linked murein units, tetrapeptide corsslinked tetrapeptide (A2pm->D-ala) (middle of chain)  (periplasm)
   Genes: WP_006949436.1

5. Murein crosslinking transpeptidase 1B:(A2pm->A2pm) (periplasm)
   Two linked disacharide pentapeptide murein units (uncrosslinked, middle of chain) => D-Alanyl-D-alanine + Two disacharide linked murein units, pentapeptide corsslinked tripeptide (A2pm->A2pm) (middle of chain)  (periplasm)
   Genes: WP_006948513.1 or WP_006948915.1 or WP_006950587.1

6. Murein L,D-carboxypeptidase (murein5px3p) (periplasm), EC 3.4.17.13
   H2O + Two disacharide linked murein units, pentapeptide corsslinked tripeptide (A2pm->A2pm) (middle of chain) => D-Alanyl-D-alanine + Two disacharide linked murein units, tripeptide crosslinked tripeptide (A2pm->A2pm) (middle of chain)  (periplasm)

7. Murein D,D-carboxypeptidase (murein5p5p) (periplasm), EC 3.4.16.4
   H2O + Two linked disacharide pentapeptide murein units (uncrosslinked, middle of chain) => D-Alanine + Two linked disacharide pentapeptide and tetrapeptide murein units (uncrosslinked, middle of chain)  (periplasm)
   Genes: WP_006949436.1

8. Murein D,D-carboxypeptidase (murein5p4p) (periplasm), EC 3.4.16.4
   H2O + Two linked disacharide pentapeptide and tetrapeptide murein units (uncrosslinked, middle of chain) => D-Alanine + Two linked disacharide tetrapeptide murein units (uncrosslinked, middle of chain)  (periplasm)
   Genes: WP_006949436.1

9. Murein polymerizing transglycosylase 2 (three linked units)
   Undecaprenyl-diphospho-N-acetylmuramoyl-(N-acetylglucosamine)-L-ala-D-glu-meso-2,6-diaminopimeloyl-D-ala-D-ala [cytosol] + Two linked disacharide pentapeptide murein units (uncrosslinked, middle of chain) [periplasm] => H+ [cytosol] + Undecaprenyl diphosphate [cytosol] + Three linked disacharide pentapeptide murein units (uncrosslinked, middle of chain) [periplasm]
   Genes: WP_006948915.1 or WP_006950587.1

10. Murein crosslinking transpeptidase 1A:(A2pm->D-ala) (periplasm)
   Three linked disacharide pentapeptide murein units (uncrosslinked, middle of chain) => 2 D-Alanine + Three disacharide linked murein units (pentapeptide crosslinked tetrapeptide (A2pm->D-ala) tetrapeptide corsslinked tetrapeptide (A2pm->D-ala)) (middle of chain)  (periplasm)
   Genes: WP_006948513.1 or WP_006948915.1 or WP_006950587.1

11. Murein D,D-carboxypeptidase (murein5px4px4p) (periplasm), EC 3.4.16.4
   H2O + Three disacharide linked murein units (pentapeptide crosslinked tetrapeptide (A2pm->D-ala) tetrapeptide corsslinked tetrapeptide (A2pm->D-ala)) (middle of chain) => D-Alanine + Three disacharide linked murein units (tetrapeptide crosslinked tetrapeptide (A2pm->D-ala) & tetrapeptide corsslinked tetrapeptide (A2pm->D-ala)) (middle of chain)  (periplasm)
   Genes: WP_006949436.1

Genes: WP_006948513.1, WP_006948915.1, WP_006950587.1, WP_006949436.1, WP_006947763.1, WP_006950143.1